# Pyrimidine metabolism - Eggerthella sp. YY7918
KEGG pathway eyy00240
Organism: Eggerthella sp. YY7918 (Prokaryotes > Bacteria > Actinomycetota > Eggerthella)
Derived from the reference map by orthology, which does not show that the pathway is active here.
Class: Metabolism > Nucleotide metabolism

## Pyrimidine ribonucleotide biosynthesis, UMP => UDP/UTP,CDP/CTP (module M00052, complete in this genome)
Step 1: UMP <=> UDP. ATP + UMP <=> ADP + UDP (R00158, EC 2.7.4.22). Catalysed by uridylate kinase: PyrH (EGYY_06700).
Step 2: UDP <=> UTP. ATP + UDP <=> ADP + UTP (R00156, EC 2.7.4.6). Catalysed by nucleoside-diphosphate kinase: Ndk (EGYY_12100).
Step 3: UTP => CTP. ATP + UTP + Ammonia <=> ADP + Orthophosphate + CTP (R00571, EC 6.3.4.2). Catalysed by CTP synthase: EGYY_20240. Alternatively: ATP + UTP + L-Glutamine + H2O <=> ADP + Orthophosphate + CTP + L-Glutamate (R00573, EC 6.3.4.2). Catalysed by CTP synthase: EGYY_20240.
Step 4: CTP <=> CDP. ATP + CDP <=> ADP + CTP (R00570, EC 2.7.4.6). Catalysed by nucleoside-diphosphate kinase: Ndk.

## De novo pyrimidine biosynthesis, glutamine (+ PRPP) => UMP (module M00051, partly present)
Step 1: L-Glutamine => Carbamoyl phosphate. 2 ATP + L-Glutamine + HCO3- + H2O <=> 2 ADP + Orthophosphate + L-Glutamate + Carbamoyl phosphate (R00575, EC 6.3.5.5). Catalysed by carbamoyl-phosphate synthase large subunit: CarB (EGYY_14680); carbamoyl-phosphate synthase small subunit: CarA (EGYY_14690).
Step 2: Carbamoyl phosphate => N-Carbamoyl-L-aspartate. Carbamoyl phosphate + L-Aspartate <=> Orthophosphate + N-Carbamoyl-L-aspartate (R01397, EC 2.1.3.2). Catalysed by aspartate carbamoyltransferase catalytic subunit: EGYY_14710.
Step 3: N-Carbamoyl-L-aspartate <=> (S)-Dihydroorotate. (S)-Dihydroorotate + H2O <=> N-Carbamoyl-L-aspartate (R01993, EC 3.5.2.3). Catalysed by dihydroorotase: EGYY_14700.
Step 4: (S)-Dihydroorotate <=> Orotate. (S)-Dihydroorotate + NAD+ <=> Orotate + H+ + NADH (R01869, EC 1.3.1.14). Catalysed by dihydroorotate dehydrogenase electron transfer subunit: EGYY_14560; dihydroorotate dehydrogenase (NAD+) catalytic subunit: PyrD (EGYY_14550).
Step 5: Orotate + 5-Phospho-alpha-D-ribose 1-diphosphate <=> Orotidine 5'-phosphate. Orotidine 5'-phosphate + Diphosphate <=> Orotate + 5-Phospho-alpha-D-ribose 1-diphosphate (R01870, EC 2.4.2.10). Catalysed by orotate phosphoribosyltransferase: EGYY_24040.
Step 6: Orotidine 5'-phosphate => UMP. Orotidine 5'-phosphate <=> UMP + CO2 (R00965, EC 4.1.1.23). Catalysed by orotidine-5'-phosphate decarboxylase: PyrF (EGYY_14540).

## Pyrimidine deoxyribonucleotide biosynthesis, UDP => dTTP (module M00938, partly present)
Step 1: UDP => dUDP. Reaction R02018. No gene is listed for this step.
Step 2: dUDP <=> dUTP. ATP + dUDP <=> ADP + dUTP (R02331, EC 2.7.4.6). Catalysed by nucleoside-diphosphate kinase: Ndk.
Step 3: dUTP => dUMP. dUTP + H2O <=> dUMP + Diphosphate (R02100, EC 3.6.1.23). Catalysed by dUTP diphosphatase: EGYY_14020.
Step 4: dUMP => dTMP. 5,10-Methylenetetrahydrofolate + dUMP + NADPH + H+ <=> Tetrahydrofolate + dTMP + NADP+ (R06613, EC 2.1.1.148). Catalysed by thymidylate synthase (FAD): THY1 (EGYY_10600).
Step 5: dTMP => dTDP. ATP + dTMP <=> ADP + dTDP (R02094, EC 2.7.4.9). Catalysed by dTMP kinase: Tmk (EGYY_10880).
Step 6: dTDP <=> dTTP. ATP + dTDP <=> ADP + dTTP (R02093, EC 2.7.4.6). Catalysed by nucleoside-diphosphate kinase: Ndk.

## Further reactions
  Uracil => UMP. UMP + Diphosphate <=> Uracil + 5-Phospho-alpha-D-ribose 1-diphosphate (R00966, EC 2.4.2.9). Catalysed by uracil phosphoribosyltransferase: EGYY_21070; pyrimidine operon attenuation protein / uracil phosphoribosyltransferase: PyrR_(BS) (EGYY_14720).
  dUMP => dUDP. ATP + dUMP <=> ADP + dUDP (R02098, EC 2.7.4.9). Catalysed by dTMP kinase: Tmk.
  dTTP => dTMP. dTTP + H2O <=> dTMP + Diphosphate (R11323, EC 3.6.1.-). Catalysed by nucleoside triphosphate pyrophosphatase: Maf_(BS) (EGYY_02920).
  UTP => UMP. UTP + H2O <=> UMP + Diphosphate (R00662, EC 3.6.1.-). Catalysed by nucleoside triphosphate pyrophosphatase: Maf_(BS).
  UTP => dUTP. UTP + Formate <=> dUTP + CO2 + H2O (R11635, EC 1.1.98.6). Catalysed by ribonucleoside-triphosphate reductase (formate): NrdD (EGYY_04560), EGYY_27960.
  CTP => CMP. CTP + H2O <=> CMP + Diphosphate (R00515, EC 3.6.1.-). Catalysed by nucleoside triphosphate pyrophosphatase: Maf_(BS).
  CMP <=> CDP. ATP + CMP <=> ADP + CDP (R00512, EC 2.7.4.25). Catalysed by CMP/dCMP kinase: EGYY_17650.
  dCDP <=> dCTP. ATP + dCDP <=> ADP + dCTP (R02326, EC 2.7.4.6). Catalysed by nucleoside-diphosphate kinase: Ndk.
  dCMP => dUMP. dCMP + H2O <=> dUMP + Ammonia (R01663, EC 3.5.4.12). Catalysed by dCMP deaminase: ComEB_(BS) (EGYY_21060).
  dCMP <=> dCDP. ATP + dCMP <=> ADP + dCDP (R01665, EC 2.7.4.25). Catalysed by CMP/dCMP kinase: EGYY_17650.
  2'-Deoxy-5-hydroxymethylcytidine-5'-diphosphate => 2'-Deoxy-5-hydroxymethylcytidine-5'-triphosphate. 2'-Deoxy-5-hydroxymethylcytidine-5'-diphosphate + ATP <=> 2'-Deoxy-5-hydroxymethylcytidine-5'-triphosphate + ADP (R00139, EC 2.7.4.6). Catalysed by nucleoside-diphosphate kinase: Ndk.
  CTP => dCTP. CTP + Formate <=> dCTP + CO2 + H2O (R11636, EC 1.1.98.6). Catalysed by ribonucleoside-triphosphate reductase (formate): NrdD, EGYY_27960.

## Compounds on the reference map, across all species
UDP; DNA; RNA; CMP; CTP; L-Glutamine; UTP; Urea; beta-Alanine; UMP; Uracil; CDP; 5-Phospho-alpha-D-ribose 1-diphosphate; Carbamoyl phosphate; Thymine; Thymidine; 3-Oxopropanoate; dCMP; Orotate; Uridine; (S)-Dihydroorotate; dTDP; dTMP; dUMP; Cytosine; Malonate; 5,6-Dihydrouracil; N-Carbamoyl-L-aspartate; dCTP; dTTP; dUTP; Cytidine; Deoxyuridine; 2-Deoxy-D-ribose 1-phosphate; dCDP; Barbiturate; Deoxycytidine; 3',5'-Cyclic CMP; 3-Hydroxypropanoate; Orotidine 5'-phosphate; Pseudouridine 5'-phosphate; (R)-3-Amino-2-methylpropanoate; dUDP; 3'-UMP; Carbamate; Pseudouridine; Methylmalonate; 2',3'-Cyclic CMP; 2',3'-Cyclic UMP; 5-Methylcytosine; 3-Ureidopropionate; 5-Hydroxymethyldeoxycytidylate; 5-Methylbarbiturate; 3'-CMP; P1,P4-Bis(5'-uridyl) tetraphosphate; 2'-Deoxy-5-hydroxymethylcytidine-5'-diphosphate; 2'-Deoxy-5-hydroxymethylcytidine-5'-triphosphate; 3-Oxo-3-ureidopropanoate; (Z)-3-Ureidoacrylate peracid; (Z)-3-Peroxyaminoacrylate; Aminoacrylate; Ureidoacrylate; 3-Oxo-3-ureidoisobutyrate; (R)-5,6-Dihydrothymine; (R)-3-Ureidoisobutyrate; 3',5'-Cyclic UMP

## Modules complete in this genome
  Pyrimidine ribonucleotide biosynthesis, UMP => UDP/UTP,CDP/CTP (M00052)

## Related pathways
  Pentose phosphate pathway; Arginine biosynthesis; Alanine, aspartate and glutamate metabolism; Valine, leucine and isoleucine degradation; beta-Alanine metabolism
